Organism: Trinickia dinghuensis. Proteins placed by automatic annotation (unreviewed entries).

Sub-pathway: xanthine from guanine
Step 1 of 1: guanine deaminase (EC 3.5.4.3). Genes: guaD (DWV00_27495, A0A3D8JSL4)
  guanine + H2O + H(+) = xanthine + NH4(+) [RHEA:14665]

Pathway: guanine degradation (purine metabolism) in Trinickia dinghuensis.
